Protein biosynthesis > aminoacyl-tRNA synthetase activities > lysine-tRNA ligase
Setaria italica, MapMan bin assignment (PLAZA 5.0)

Identifier: 17.2.13
Parent bin: Protein biosynthesis > aminoacyl-tRNA synthetase activities

Genes assigned to this bin (2):
- Seita.9G178100
- Seita.9G164300
